One subsystem of Aeromonas_bestiarum_S19_bc19_testmultiplegenomes (TheMEMOLab/SalmonMicrobialGenomeAtlas_SMGA), a genome-scale metabolic model of Aeromonas bestiarum: 32 reactions and 32 genes.

- (R)-2,3-Dihydroxy-3-methylpentanoate + NADP+ ⇌ (R)-3-Hydroxy-3-methyl-2-oxopentanoate + H+ + NADPH in the cytosol. (R)-2,3-Dihydroxy-3-methylpentanoate:NADP+ oxidoreductase, encoded by Aeromonas_bestiarum_S19_bc19__testmultiplegenomes.RAST.CDS.1809.
- 2-methylbutanoyl-CoA(4-) + FAD ⇌ 2-methylcrotonoyl-CoA(4-) + FADH2 in the cytosol. (S)-2-methylbutanoyl-coa[c]:acceptor 2,3-oxidoreductase, encoded by Aeromonas_bestiarum_S19_bc19__testmultiplegenomes.RAST.CDS.3861.
- (S)-3-Hydroxyisobutyryl-CoA + H2O → 3-hydroxy-2-methylpropanoate + CoA + H+ in the cytosol. 3-hydroxyisobutyryl-CoA hydrolase (EC 3.1.2.4), encoded by Aeromonas_bestiarum_S19_bc19__testmultiplegenomes.RAST.CDS.3863.
- 3-hydroxy-2-methylpropanoate + NAD+ → 2-methyl-3-oxopropanoate + H+ + NADH in the cytosol. 3 hydroxyisobutyrate dehydrogenase, encoded by (Aeromonas_bestiarum_S19_bc19__testmultiplegenomes.RAST.CDS.4267 or Aeromonas_bestiarum_S19_bc19__testmultiplegenomes.RAST.CDS.1631) or Aeromonas_bestiarum_S19_bc19__testmultiplegenomes.RAST.CDS.3864.
- 2-methyl-3-oxopropanoate + CoA + NAD+ → CO2 + NADH + Propanoyl-CoA in the cytosol. methylmalonate-semialdehyde dehydrogenase (EC 1.2.1.27), encoded by Aeromonas_bestiarum_S19_bc19__testmultiplegenomes.RAST.CDS.3860.
- FAD + Isovaleryl-CoA ⇌ 3-methylbut-2-enoyl-CoA(4-) + FADH2 in the cytosol. 3-Methylbutanoyl-CoA:(acceptor) 2,3-oxidoreductase, encoded by Aeromonas_bestiarum_S19_bc19__testmultiplegenomes.RAST.CDS.3859.
- 3-methylbut-2-enoyl-CoA(4-) + ATP + Bicarbonate ⇌ trans-3-methylglutaconyl-CoA(5-) + ADP + H+ + phosphate in the cytosol. Methylcrotonyl-CoA carboxylase, encoded by Aeromonas_bestiarum_S19_bc19__testmultiplegenomes.RAST.CDS.3855 or Aeromonas_bestiarum_S19_bc19__testmultiplegenomes.RAST.CDS.3858.
- Hydroxymethylglutaryl-CoA ⇌ trans-3-methylglutaconyl-CoA(5-) + H2O in the cytosol. (S)-3-Hydroxy-3-methylglutaryl-CoA hydro-lyase, encoded by Aeromonas_bestiarum_S19_bc19__testmultiplegenomes.RAST.CDS.3857.
- (R)-2,3-Dihydroxy-3-methylbutanoate → 3-methyl-2-oxobutanoate + H2O in the cytosol. dihydroxy-acid dehydratase (2,3-dihydroxy-3-methylbutanoate) (EC 4.2.1.9), encoded by Aeromonas_bestiarum_S19_bc19__testmultiplegenomes.RAST.CDS.1589.
- 3-methyl-2-oxobutanoate + H+ + Thiamine diphosphate → 2-Methyl-1-hydroxypropyl-TPP + CO2 in the cytosol. Branched-chain alpha-keto acid dehydrogenase, E1 component, beta subunit (EC 1.2.4.4), encoded by Aeromonas_bestiarum_S19_bc19__testmultiplegenomes.RAST.CDS.3367 and Aeromonas_bestiarum_S19_bc19__testmultiplegenomes.RAST.CDS.3365.
- 2-Methyl-1-hydroxypropyl-TPP + lipoamide ⇌ S-(2-Methylpropanoyl)-dihydrolipoamide + Thiamine diphosphate in the cytosol. LPAMMPT, encoded by Aeromonas_bestiarum_S19_bc19__testmultiplegenomes.RAST.CDS.3365 and Aeromonas_bestiarum_S19_bc19__testmultiplegenomes.RAST.CDS.3367.
- dihydrolipoamide + isobutyryl-CoA(4-) ⇌ S-(2-Methylpropanoyl)-dihydrolipoamide + CoA in the cytosol. 2-methylpropanoyl-coa[c]:enzyme N6-(dihydrolipoyl)lysine, encoded by Aeromonas_bestiarum_S19_bc19__testmultiplegenomes.RAST.CDS.3368.
- 3-methyl-2-oxopentanoate + H+ + Thiamine diphosphate → 2-Methyl-1-hydroxybutyl-TPP + CO2 in the cytosol. 3 methyl 2 oxopentanoate decarboxylase, encoded by Aeromonas_bestiarum_S19_bc19__testmultiplegenomes.RAST.CDS.3367 and Aeromonas_bestiarum_S19_bc19__testmultiplegenomes.RAST.CDS.3365.
- 4-methyl-2-oxopentanoate + H+ + Thiamine diphosphate → 3-Methyl-1-hydroxybutyl-TPP + CO2 in the cytosol. 4-methyl-2-oxopentanoate decarboxylase, encoded by Aeromonas_bestiarum_S19_bc19__testmultiplegenomes.RAST.CDS.3365 and Aeromonas_bestiarum_S19_bc19__testmultiplegenomes.RAST.CDS.3367.
- 2-Oxobutanoate + Hydroxy ethyl Thiamin diphosphate ⇌ (S)-2-Aceto-2-hydroxybutanoate + Thiamine diphosphate in the cytosol. (S)-2-Aceto-2-hydroxybutanoate pyruvate-lyase (carboxylating), encoded by (Aeromonas_bestiarum_S19_bc19__testmultiplegenomes.RAST.CDS.828 or Aeromonas_bestiarum_S19_bc19__testmultiplegenomes.RAST.CDS.1592) and (Aeromonas_bestiarum_S19_bc19__testmultiplegenomes.RAST.CDS.827 or Aeromonas_bestiarum_S19_bc19__testmultiplegenomes.RAST.CDS.1591).
- H+ + Pyruvate + Thiamine diphosphate → CO2 + Hydroxy ethyl Thiamin diphosphate in the cytosol. pyruvatethiamin diphosphate acetaldehydetransferase, encoded by (Aeromonas_bestiarum_S19_bc19__testmultiplegenomes.RAST.CDS.2888 or Aeromonas_bestiarum_S19_bc19__testmultiplegenomes.RAST.CDS.2889) or ((Aeromonas_bestiarum_S19_bc19__testmultiplegenomes.RAST.CDS.828 or Aeromonas_bestiarum_S19_bc19__testmultiplegenomes.RAST.CDS.1592) and (Aeromonas_bestiarum_S19_bc19__testmultiplegenomes.RAST.CDS.1591 or Aeromonas_bestiarum_S19_bc19__testmultiplegenomes.RAST.CDS.827)) or Aeromonas_bestiarum_S19_bc19__testmultiplegenomes.RAST.CDS.1234.
- S-Acetyldihydrolipoamide + Thiamine diphosphate → Hydroxy ethyl Thiamin diphosphate + lipoamide in the cytosol. Lipoamide synthase, encoded by Aeromonas_bestiarum_S19_bc19__testmultiplegenomes.RAST.CDS.1234.
- 3-Carboxy-3-hydroxy-4-methylpentanoate + CoA + H+ ⇌ 3-methyl-2-oxobutanoate + Acetyl-CoA + H2O in the cytosol. 3-methyl-2-oxobutanoate synthase, encoded by Aeromonas_bestiarum_S19_bc19__testmultiplegenomes.RAST.CDS.834 or Aeromonas_bestiarum_S19_bc19__testmultiplegenomes.RAST.CDS.3528.
- 2-Oxoglutarate + L-valine ⇌ 3-methyl-2-oxobutanoate + L-glutamate in the cytosol. Valine Transaminase (EC 2.6.1.42, 2.6.1.6), encoded by Aeromonas_bestiarum_S19_bc19__testmultiplegenomes.RAST.CDS.1590.
- Pyruvate + L-valine ⇌ 3-methyl-2-oxobutanoate + L-alanine in the cytosol. Valine-pyruvate aminotransferase, reversible (EC 2.6.1.66), encoded by Aeromonas_bestiarum_S19_bc19__testmultiplegenomes.RAST.CDS.1754.
- 2-Oxoglutarate + L-isoleucine ⇌ 3-methyl-2-oxopentanoate + L-glutamate in the cytosol. Isoleucine Transaminase (EC 2.6.1.42), encoded by Aeromonas_bestiarum_S19_bc19__testmultiplegenomes.RAST.CDS.1590.
- 2-Oxoglutarate + L-leucine ⇌ 4-methyl-2-oxopentanoate + L-glutamate in the cytosol. Leucine Transaminase (EC 2.6.1.42, 2.6.1.6, 2.6.1.67), encoded by Aeromonas_bestiarum_S19_bc19__testmultiplegenomes.RAST.CDS.1590.
- (R)-2,3-Dihydroxy-3-methylpentanoate → 3-methyl-2-oxopentanoate + H2O in the cytosol. Dihydroxy-acid dehydratase (2,3-dihydroxy-3-methylpentanoate) (EC 4.2.1.9), encoded by Aeromonas_bestiarum_S19_bc19__testmultiplegenomes.RAST.CDS.1589.
- FAD + isobutyryl-CoA(4-) ⇌ 2-Methylprop-2-enoyl-CoA + FADH2 in the cytosol. 2-Methylpropanoyl-coa[c]:(acceptor) 2,3-oxidoreductase, encoded by Aeromonas_bestiarum_S19_bc19__testmultiplegenomes.RAST.CDS.3861.
- D-erythro-3-Methylmalate + NAD+ → 2-Oxobutanoate + CO2 + NADH in the cytosol. (2R,3S)-3-methylmalate:NAD+ oxidoreductase, encoded by Aeromonas_bestiarum_S19_bc19__testmultiplegenomes.RAST.CDS.835.
- 3-Carboxy-2-hydroxy-4-methylpentanoate + NAD+ ⇌ 3-Carboxy-4-methyl-2-oxopentanoate + H+ + NADH in the cytosol. 3-isopropylmalate dehydrogenase (EC 1.1.1.85), encoded by Aeromonas_bestiarum_S19_bc19__testmultiplegenomes.RAST.CDS.835.
- 3-Carboxy-2-hydroxy-4-methylpentanoate ⇌ 2-Isopropylmaleate + H2O in the cytosol. 3-isopropylmalate dehydratase (EC 4.2.1.33), encoded by Aeromonas_bestiarum_S19_bc19__testmultiplegenomes.RAST.CDS.837 or (Aeromonas_bestiarum_S19_bc19__testmultiplegenomes.RAST.CDS.836 and Aeromonas_bestiarum_S19_bc19__testmultiplegenomes.RAST.CDS.837) or Aeromonas_bestiarum_S19_bc19__testmultiplegenomes.RAST.CDS.836.
- 2-Isopropylmaleate + H2O ⇌ 3-Carboxy-3-hydroxy-4-methylpentanoate in the cytosol. 2-isopropylmalate hydratase (EC 4.2.1.33), encoded by Aeromonas_bestiarum_S19_bc19__testmultiplegenomes.RAST.CDS.837 or (Aeromonas_bestiarum_S19_bc19__testmultiplegenomes.RAST.CDS.836 and Aeromonas_bestiarum_S19_bc19__testmultiplegenomes.RAST.CDS.837) or Aeromonas_bestiarum_S19_bc19__testmultiplegenomes.RAST.CDS.836.
- (R)-2,3-Dihydroxy-3-methylbutanoate + NADP+ ⇌ (S)-2-Acetolactate + H+ + NADPH in the cytosol. ketol-acid reductoisomerase (2,3-dihydroxy-3-methylbutanoate) (EC 1.1.1.383, 1.1.1.86), encoded by Aeromonas_bestiarum_S19_bc19__testmultiplegenomes.RAST.CDS.1809.
- (R)-2,3-Dihydroxy-3-methylbutanoate + NADP+ ⇌ 2-Oxo-3-hydroxyisovalerate + H+ + NADPH in the cytosol. ketol-acid reductoisomerase (2,3-dihydroxy-3-methylbutanoate), encoded by Aeromonas_bestiarum_S19_bc19__testmultiplegenomes.RAST.CDS.1809.
- 2-methylacetoacetyl-CoA(4-) + CoA → Acetyl-CoA + Propanoyl-CoA in the cytosol. 2-Methylacetyl-CoA thiolase (EC 2.3.1.16, 2.3.1.9), encoded by Aeromonas_bestiarum_S19_bc19__testmultiplegenomes.RAST.CDS.1632 or Aeromonas_bestiarum_S19_bc19__testmultiplegenomes.RAST.CDS.4268 or Aeromonas_bestiarum_S19_bc19__testmultiplegenomes.RAST.CDS.4165.
- CoA + 3-oxopropanoate + NAD+ → Acetyl-CoA + CO2 + NADH in the cytosol. methylmalonate-semialdehyde dehydrogenase (malonic semialdehyde) (EC 1.2.1, 1.2.1.18, 1.2.1.27), encoded by Aeromonas_bestiarum_S19_bc19__testmultiplegenomes.RAST.CDS.3860.

Subsystem: Valine, leucine, and isoleucine metabolism